Organism: Gimesia chilikensis. Proteins placed by automatic annotation (unreviewed entries).

Member: glucose-1-phosphate adenylyltransferase (EC 2.7.7.27). Genes: glgC_1 (HG66A1_45600, A0A517PTP8)
  alpha-D-glucose 1-phosphate + ATP + H(+) = ADP-alpha-D-glucose + diphosphate [RHEA:12120]
Member: starch synthase (EC 2.4.1.21). Genes: glgA (HG66A1_45500, A0A517PTP0)
  [(1->4)-alpha-D-glucosyl](n) + ADP-alpha-D-glucose = [(1->4)-alpha-D-glucosyl](n+1) + ADP + H(+) [RHEA:18189]
Other members. Genes: glgB (HG66A1_24280, A0A517PMR0), glgC_2 (HG66A1_49440, A0A517PUT9)

Pathway: glycogen biosynthesis (glycan biosynthesis) in Gimesia chilikensis.
